Organism: Actinidia chinensis
Source: PlantRegMap
Method: promoter scan with the factor's binding motif, no further support

Genes with the motif in their promoter (236):
Achn001741 Achn001991 Achn002721 Achn002811 Achn003061 Achn004061 Achn006971 Achn008131 Achn011861 Achn015081 Achn015761 Achn018301 Achn019211 Achn019841 Achn024001 Achn027721 Achn029181 Achn031741 Achn032931 Achn037171 Achn042001 Achn042281 Achn046081 Achn046471 Achn046531
Achn048301 Achn054791 Achn055551 Achn056831 Achn059841 Achn062201 Achn065691 Achn065991 Achn066031 Achn068541 Achn070421 Achn070681 Achn071121 Achn078841 Achn084441 Achn084451 Achn084481 Achn084791 Achn088461 Achn089411 Achn093821 Achn094591 Achn096401 Achn099321 Achn099661
Achn100041 Achn101601 Achn104231 Achn108441 Achn111761 Achn120641 Achn120711 Achn121321 Achn122291 Achn126141 Achn128541 Achn130681 Achn132501 Achn133311 Achn133391 Achn136761 Achn137191 Achn138101 Achn138511 Achn138691 Achn138961 Achn139611 Achn140701 Achn145331 Achn145401
Achn147881 Achn148141 Achn150071 Achn150171 Achn154901 Achn155361 Achn158691 Achn159011 Achn159491 Achn162881 Achn162941 Achn163171 Achn163341 Achn163931 Achn164191 Achn167191 Achn167681 Achn169231 Achn172341 Achn173531 Achn177701 Achn179051 Achn179811 Achn182941 Achn183471
Achn183731 Achn185061 Achn186031 Achn186121 Achn190351 Achn190391 Achn190661 Achn190731 Achn192261 Achn192341 Achn194051 Achn194801 Achn196001 Achn196411 Achn198831 Achn198951 Achn199461 Achn203161 Achn204631 Achn209071 Achn210201 Achn213721 Achn215191 Achn217681 Achn217981
Achn218651 Achn220781 Achn220791 Achn221361 Achn223341 Achn224081 Achn228461 Achn229751 Achn229961 Achn231121 Achn234471 Achn235041 Achn235431 Achn236061 Achn236651 Achn238421 Achn239471 Achn243831 Achn246111 Achn247161 Achn249131 Achn249591 Achn251071 Achn251171 Achn251361
Achn251471 Achn254551 Achn255401 Achn256261 Achn260261 Achn262241 Achn262581 Achn263081 Achn266421 Achn266431 Achn267411 Achn269461 Achn270061 Achn270301 Achn271131 Achn271901 Achn273211 Achn275161 Achn278351 Achn280261 Achn280631 Achn281271 Achn283981 Achn284621 Achn285221
Achn285571 Achn288131 Achn291431 Achn291641 Achn291691 Achn291751 Achn292151 Achn294081 Achn295381 Achn298611 Achn298721 Achn299021 Achn301931 Achn303431 Achn304081 Achn304091 Achn304231 Achn306621 Achn307061 Achn308801 Achn311521 Achn313761 Achn315561 Achn316771 Achn317161
Achn320111 Achn320231 Achn324011 Achn324491 Achn325341 Achn326391 Achn328081 Achn328461 Achn328761 Achn334601 Achn335031 Achn336551 Achn345611 Achn346731 Achn350391 Achn353271 Achn353971 Achn356131 Achn357721 Achn360471 Achn360641 Achn362541 Achn362981 Achn367651 Achn369181
Achn369281 Achn370241 Achn375271 Achn375751 Achn377011 Achn378211 Achn380351 Achn383191 Achn386161 Achn386381 Achn388281

Regulon: Achn079441 targets
